MapMan bin: RNA processing > RNA surveillance > exosome complex
Species: Phyllostachys edulis
Database: MapMan bin assignment (PLAZA 5.0)
Identifier: 16.4.1
Parent bin: RNA processing > RNA surveillance
Child terms with annotated genes: RNA processing > RNA surveillance > exosome complex > EXO9 core complex (16); RNA processing > RNA surveillance > exosome complex > associated co-factor activities (29)

RNA processing > RNA surveillance > exosome complex > EXO9 core complex (16):
- PH02Gene23128
- PH02Gene31026
- PH02Gene00391
- PH02Gene08443
- PH02Gene12439
- PH02Gene49361
- PH02Gene20567
- PH02Gene12932
- PH02Gene08913
- PH02Gene40970
- PH02Gene02456
- PH02Gene30662
- PH02Gene17478
- PH02Gene10972
- PH02Gene24408
- PH02Gene24620

RNA processing > RNA surveillance > exosome complex > associated co-factor activities (29):
- PH02Gene00307
- PH02Gene00851
- PH02Gene01363
- PH02Gene01615
- PH02Gene02276
- PH02Gene03574
- PH02Gene04255
- PH02Gene06341
- PH02Gene07743
- PH02Gene09105
- PH02Gene10537
- PH02Gene10665
- PH02Gene11220
- PH02Gene13668
- PH02Gene15540
- PH02Gene15545
- PH02Gene20509
- PH02Gene22939
- PH02Gene27220
- PH02Gene28567
- PH02Gene29501
- PH02Gene29593
- PH02Gene30112
- PH02Gene32211
- PH02Gene33122
- PH02Gene41489
- PH02Gene43318
- PH02Gene44858
- PH02Gene47803
